Lipoic acid metabolism - Mycoplasma cavipharyngis
KEGG pathway mcag00785
Organism: Mycoplasma cavipharyngis (Prokaryotes > Bacteria > Mycoplasmatota > Mycoplasmoides)
Projected from a reference pathway through KEGG orthologs, so not all of it need apply to this organism.
Class: Metabolism > Metabolism of cofactors and vitamins

## Pyruvate oxidation, pyruvate => acetyl-CoA (module M00307, complete in this genome)
(1) Pyruvate + Thiamin diphosphate => 2-(alpha-Hydroxyethyl)thiamine diphosphate. Pyruvate + Thiamin diphosphate <=> 2-(alpha-Hydroxyethyl)thiamine diphosphate + CO2 (R00014, EC 1.2.4.1). Catalysed by pyruvate dehydrogenase E1 component subunit alpha: MCAV_02030; pyruvate dehydrogenase E1 component subunit beta: MCAV_02040.
(2) 2-(alpha-Hydroxyethyl)thiamine diphosphate + Enzyme N6-(lipoyl)lysine <=> [Dihydrolipoyllysine-residue acetyltransferase] S-acetyldihydrolipoyllysine + Thiamin diphosphate (R03270, EC 1.2.4.1). Catalysed by pyruvate dehydrogenase E1 component subunit alpha: MCAV_02030; pyruvate dehydrogenase E1 component subunit beta: MCAV_02040.
(3) [Dihydrolipoyllysine-residue acetyltransferase] S-acetyldihydrolipoyllysine => Acetyl-CoA + Enzyme N6-(dihydrolipoyl)lysine. Acetyl-CoA + Enzyme N6-(dihydrolipoyl)lysine <=> CoA + [Dihydrolipoyllysine-residue acetyltransferase] S-acetyldihydrolipoyllysine (R02569, EC 2.3.1.12). Catalysed by pyruvate dehydrogenase E2 component (dihydrolipoyllysine-residue acetyltransferase): MCAV_02050, MCAV_06210.
  Alternative to steps 1-3: Pyruvate => Acetyl-CoA. Pyruvate + CoA + NAD+ <=> Acetyl-CoA + CO2 + NADH + H+ (R00209, EC 1.2.1.104). Catalysed by pyruvate dehydrogenase E1 component subunit alpha: MCAV_02030; pyruvate dehydrogenase E1 component subunit beta: MCAV_02040; dihydrolipoyl dehydrogenase: MCAV_02060; pyruvate dehydrogenase E2 component (dihydrolipoyllysine-residue acetyltransferase): MCAV_02050, MCAV_06210.
(4) Enzyme N6-(dihydrolipoyl)lysine <=> Enzyme N6-(lipoyl)lysine. Enzyme N6-(dihydrolipoyl)lysine + NAD+ <=> Enzyme N6-(lipoyl)lysine + NADH + H+ (R07618, EC 1.8.1.4). Catalysed by dihydrolipoyl dehydrogenase: MCAV_02060.

## Further reactions
  Dihydrolipoylprotein <=> Lipoylprotein. Dihydrolipoylprotein + NAD+ <=> Lipoylprotein + NADH + H+ (R03815, EC 1.8.1.4). Catalysed by dihydrolipoyl dehydrogenase: MCAV_02060.

## Other genes on the map
  MCAV_02090: Lipoate-protein ligase
  MCAV_07630: Lipoate-protein ligase

## Modules complete in this genome
  Pyruvate oxidation, pyruvate => acetyl-CoA (M00307)
